A KEGG organism pathway
Organism: Herbiconiux salviae (Prokaryotes > Bacteria > Actinomycetota > Herbiconiux)
The steps and any description are KEGG's general ones. This genome's genes are matched to them by orthology.

Reactions
- D-Glucose 1-phosphate => dTDP-glucose. dTTP + D-Glucose 1-phosphate <=> Diphosphate + dTDP-glucose (R02328, EC 2.7.7.24). Catalysed by glucose-1-phosphate thymidylyltransferase: rfbA (HL652_12890).
- dTDP-glucose => dTDP-4-oxo-6-deoxy-D-glucose. dTDP-glucose <=> dTDP-4-oxo-6-deoxy-D-glucose + H2O (R06513, EC 4.2.1.46). Catalysed by dTDP-glucose 4,6-dehydratase: rfbB (HL652_12955).

The pathway described above: Acarbose and validamycin biosynthesis - Herbiconiux salviae
KEGG pathway hea00525
Class: Metabolism > Biosynthesis of other secondary metabolites
